L-homocysteine biosynthesis in Ramlibacter lithotrophicus

Class: Amino-acid biosynthesis. Proteins placed by automatic annotation (unreviewed entries).

Sub-pathway: L-homocysteine from S-adenosyl-L-homocysteine
Step 1 of 1: adenosylhomocysteinase (EC 3.13.2.1). Genes: ahcY (RAMLITH_19875, A0A7X6DJ26)
  S-adenosyl-L-homocysteine + H2O = L-homocysteine + adenosine [RHEA:21708]
